A KEGG organism pathway
Organism: Tympanuchus pallidicinctus (lesser prairie-chicken) (Eukaryotes > Animals > Birds > Galliformes)
Projected from a reference pathway through KEGG orthologs, so not all of it need apply to this organism.

## Interactions and regulation (reference wiring, genes placed by orthology)
  LPAR1/128083751 [LPAR1] is linked to 1-Acyl-sn-glycerol 3-phosphate (relation type not given).
  LPAR1/128083751 [LPAR1] activates GNAI2/GNAI1/GNAI3.
  GJA1 binds GJA1.
  GJA1/GJD2 binds GJA1/GJD2.

## Genes
  GJA1 (128081298): gap junction alpha-1 protein [K07372]
  GJD2 (128085908): gap junction delta-2 protein [K07373]
  128083751: lysophosphatidic acid receptor 1-B-like isoform X1 [K04289]
  LPAR1 (128089422): lysophosphatidic acid receptor 1 [K04289]
  GNAI2 (128078494): guanine nucleotide-binding protein G(i) subunit alpha-2 [K04630]
  GNAI1 (128079575): guanine nucleotide-binding protein G(i) subunit alpha-1 [K04630]
  GNAI3 (128088092): guanine nucleotide-binding protein G(i) subunit alpha-3 [K04630]
  PDGFA (128079041): platelet-derived growth factor subunit [K04359]
  PDGFB (128073591): platelet-derived growth factor subunit [K17386]
  PDGFD (128074814): platelet-derived growth factor [K05450]
  isoform: X1 [K05450]
  PDGFC (128084384): platelet-derived growth factor [K05450]

## Compounds on the reference map, across all species
L-Glutamate; Calcium cation; Diacylglycerol; Nitric oxide; L-Noradrenaline; 3',5'-Cyclic AMP; 1-Acyl-sn-glycerol 3-phosphate; Serotonin; 3',5'-Cyclic GMP; D-myo-Inositol 1,4,5-trisphosphate; Dopamine

The pathway described above: Gap junction - Tympanuchus pallidicinctus (lesser prairie-chicken)
KEGG pathway tpai04540
Class: Cellular Processes > Cellular community - eukaryotes

Gap junctions contain intercellular channels that allow direct communication between the cytosolic compartments of adjacent cells. Each gap junction channel is formed by docking of two 'hemichannels', each containing six connexins, contributed by each neighboring cell. These channels permit the direct transfer of small molecules including ions, amino acids, nucleotides, second messengers and other metabolites between adjacent cells. Gap junctional communication is essential for many physiological events, including embryonic development, electrical coupling, metabolic transport, apoptosis, and tissue homeostasis. Communication through Gap Junction is sensitive to a variety of stimuli, including changes in the level of intracellular Ca2+, pH, transjunctional applied voltage and phosphorylation/dephosphorylation processes. This figure represents the possible activation routes of different protein kinases involved in Cx43 and Cx36 phosphorylation.

## Related pathways
  MAPK signaling pathway; Calcium signaling pathway; Cytokine-cytokine receptor interaction; Phosphatidylinositol signaling system; Neuroactive ligand-receptor interaction
